Pathway: Methane metabolism - Eshraghiella crossota
KEGG pathway bcro00680
Organism: Eshraghiella crossota (Prokaryotes > Bacteria > Clostridia > Eshraghiella)
The steps and any description are KEGG's general ones. This genome's genes are matched to them by orthology.
Class: Metabolism > Energy metabolism

## Serine biosynthesis, glycerate-3P => serine (module M00020, partly present)
Step 1: 3-Phospho-D-glycerate => 3-Phosphonooxypyruvate. 3-Phospho-D-glycerate + NAD+ <=> 3-Phosphonooxypyruvate + NADH + H+ (R01513, EC 1.1.1.95). Catalysed by D-3-phosphoglycerate dehydrogenase / 2-oxoglutarate reductase: NQ527_05565.
Step 2: 3-Phosphonooxypyruvate => O-Phospho-L-serine. O-Phospho-L-serine + 2-Oxoglutarate <=> 3-Phosphonooxypyruvate + L-Glutamate (R04173, EC 2.6.1.52). Catalysed by phosphoserine aminotransferase: serC (NQ527_05560).
Step 3: O-Phospho-L-serine => L-Serine. Reaction R00582. No gene is listed for this step.

## Formaldehyde assimilation, ribulose monophosphate pathway (module M00345, partly present)
Step 1: D-Ribulose 5-phosphate + Formaldehyde => D-arabino-Hex-3-ulose 6-phosphate. Reaction R05338. No gene is listed for this step.
Step 2: D-arabino-Hex-3-ulose 6-phosphate => D-Fructose 6-phosphate. Reaction R05339. No gene is listed for this step.
Step 3: D-Fructose 6-phosphate => D-Fructose 1,6-bisphosphate. ATP + D-Fructose 6-phosphate <=> ADP + D-Fructose 1,6-bisphosphate (R00756, EC 2.7.1.11). Catalysed by 6-phosphofructokinase 1: pfkA (NQ527_02700); ATP-dependent phosphofructokinase / diphosphate-dependent phosphofructokinase: NQ527_03540, NQ527_07980.
Step 4: D-Fructose 1,6-bisphosphate <=> D-Glyceraldehyde 3-phosphate. D-Fructose 1,6-bisphosphate <=> Glycerone phosphate + D-Glyceraldehyde 3-phosphate (R01068, EC 4.1.2.13). Catalysed by fructose-bisphosphate aldolase, class II: fba (NQ527_02060).

## Further reactions
* Glycine => L-Serine. 5,10-Methylenetetrahydrofolate + Glycine + H2O <=> Tetrahydrofolate + L-Serine (R00945, EC 2.1.2.1). Catalysed by glycine hydroxymethyltransferase: NQ527_09045.
* 2-Phospho-D-glycerate <=> Phosphoenolpyruvate. 2-Phospho-D-glycerate <=> Phosphoenolpyruvate + H2O (R00658, EC 4.2.1.11). Catalysed by enolase 1/2/3: eno (NQ527_09940).
* Acetate <=> Acetyl phosphate. ATP + Acetate <=> ADP + Acetyl phosphate (R00315, EC 2.7.2.1). Catalysed by acetate kinase: NQ527_06955.
* Acetyl phosphate <=> Acetyl-CoA. Acetyl-CoA + Orthophosphate <=> CoA + Acetyl phosphate (R00230, EC 2.3.1.8). Catalysed by phosphate acetyltransferase: pta (NQ527_06960).
* L-Serine => 5,10-Methylenetetrahydromethanopterin. L-Serine + 5,6,7,8-Tetrahydromethanopterin <=> 5,10-Methylenetetrahydromethanopterin + Glycine + H2O (R09099, EC 2.1.2.1). Catalysed by glycine hydroxymethyltransferase: NQ527_09045.
* 2-Phospho-D-glycerate <=> 3-Phospho-D-glycerate (R01518, EC 5.4.2.11, 5.4.2.12). Catalysed by 2,3-bisphosphoglycerate-dependent phosphoglycerate mutase: NQ527_02270, NQ527_02375; 2,3-bisphosphoglycerate-independent phosphoglycerate mutase: gpmI (NQ527_06120); 2,3-bisphosphoglycerate-independent phosphoglycerate mutase: NQ527_10360.
